Peptidoglycan recycling in Streptomyces alboflavus

Class: Cell wall biogenesis. Proteins placed by automatic annotation (unreviewed entries).

Member: anhydro-N-acetylmuramic acid kinase (EC 2.7.1.170). Genes: anmK (SMD44_07218, A0A1Z1WMR1)
  1,6-anhydro-N-acetyl-beta-muramate + ATP + H2O = N-acetyl-D-muramate 6-phosphate + ADP + H(+) [RHEA:24952]
